# Valine, leucine and isoleucine biosynthesis - Bordetella bronchialis
KEGG pathway bbro00290
Organism: Bordetella bronchialis (Prokaryotes > Bacteria > Betaproteobacteria > Bordetella)
Projected from a reference pathway through KEGG orthologs, so not all of it need apply to this organism.
Class: Metabolism > Amino acid metabolism

## Valine/isoleucine biosynthesis, pyruvate => valine / 2-oxobutanoate => isoleucine (module M00019, complete in this genome)
Step 1: Pyruvate => (S)-2-Acetolactate. (S)-2-Acetolactate + CO2 <=> 2 Pyruvate (R00226, EC 2.2.1.6). Catalysed by acetolactate synthase I/II/III large subunit: BAU06_00430, BAU06_03170, BAU06_05235, BAU06_08610, BAU06_13960, BAU06_14935, BAU06_19195, BAU06_20330; acetolactate synthase I/III small subunit: BAU06_19190.
Step 2: (S)-2-Acetolactate <=> 3-Hydroxy-3-methyl-2-oxobutanoic acid (R05071, EC 1.1.1.86). Catalysed by ketol-acid reductoisomerase: BAU06_19185.
Step 3: 3-Hydroxy-3-methyl-2-oxobutanoic acid <=> (R)-2,3-Dihydroxy-3-methylbutanoate. (R)-2,3-Dihydroxy-3-methylbutanoate + NADP+ <=> 3-Hydroxy-3-methyl-2-oxobutanoic acid + NADPH + H+ (R04440, EC 1.1.1.86). Catalysed by ketol-acid reductoisomerase: BAU06_19185.
Alternative to steps 2-3: (S)-2-Acetolactate => (R)-2,3-Dihydroxy-3-methylbutanoate. (R)-2,3-Dihydroxy-3-methylbutanoate + NADP+ <=> (S)-2-Acetolactate + NADPH + H+ (R04439, EC 1.1.1.86). Catalysed by ketol-acid reductoisomerase: BAU06_19185.
Step 4: (R)-2,3-Dihydroxy-3-methylbutanoate => 3-Methyl-2-oxobutanoic acid. (R)-2,3-Dihydroxy-3-methylbutanoate <=> 3-Methyl-2-oxobutanoic acid + H2O (R04441, EC 4.2.1.9). Catalysed by dihydroxy-acid dehydratase: BAU06_01840, BAU06_20520.
Step 5: 3-Methyl-2-oxobutanoic acid => L-Valine. L-Valine + 2-Oxoglutarate <=> 3-Methyl-2-oxobutanoic acid + L-Glutamate (R01214, EC 2.6.1.42). Catalysed by branched-chain amino acid aminotransferase: BAU06_05550.
Step 6: New starting compound: 2-Oxobutanoate => (S)-2-Aceto-2-hydroxybutanoate. Pyruvate + 2-Oxobutanoate <=> (S)-2-Aceto-2-hydroxybutanoate + CO2 (R08648, EC 2.2.1.6). Catalysed by acetolactate synthase I/II/III large subunit: BAU06_00430, BAU06_03170, BAU06_05235, BAU06_08610, BAU06_13960, BAU06_14935, BAU06_19195, BAU06_20330; acetolactate synthase I/III small subunit: BAU06_19190.
Step 7: (S)-2-Aceto-2-hydroxybutanoate <=> (R)-3-Hydroxy-3-methyl-2-oxopentanoate (R05069, EC 1.1.1.86). Catalysed by ketol-acid reductoisomerase: BAU06_19185.
Step 8: (R)-3-Hydroxy-3-methyl-2-oxopentanoate <=> (R)-2,3-Dihydroxy-3-methylpentanoate. (R)-2,3-Dihydroxy-3-methylpentanoate + NADP+ <=> (R)-3-Hydroxy-3-methyl-2-oxopentanoate + NADPH + H+ (R05068, EC 1.1.1.86). Catalysed by ketol-acid reductoisomerase: BAU06_19185.
Step 9: (R)-2,3-Dihydroxy-3-methylpentanoate => (S)-3-Methyl-2-oxopentanoic acid. (R)-2,3-Dihydroxy-3-methylpentanoate <=> (S)-3-Methyl-2-oxopentanoic acid + H2O (R05070, EC 4.2.1.9). Catalysed by dihydroxy-acid dehydratase: BAU06_01840, BAU06_20520.
Step 10: (S)-3-Methyl-2-oxopentanoic acid => L-Isoleucine. L-Isoleucine + 2-Oxoglutarate <=> (S)-3-Methyl-2-oxopentanoic acid + L-Glutamate (R02199, EC 2.6.1.42). Catalysed by branched-chain amino acid aminotransferase: BAU06_05550.

## Leucine biosynthesis, 2-oxoisovalerate => 2-oxoisocaproate (module M00432, complete in this genome)
Step 1: 3-Methyl-2-oxobutanoic acid + Acetyl-CoA => alpha-Isopropylmalate. alpha-Isopropylmalate + CoA <=> Acetyl-CoA + 3-Methyl-2-oxobutanoic acid + H2O (R01213, EC 2.3.3.13). Catalysed by 2-isopropylmalate synthase: BAU06_00640.
Step 2: alpha-Isopropylmalate <=> (2R,3S)-3-Isopropylmalate. alpha-Isopropylmalate <=> 2-Isopropylmaleate + H2O (R03968, EC 4.2.1.33). Catalysed by 3-isopropylmalate/(R)-2-methylmalate dehydratase large subunit: BAU06_01200, BAU06_04330, BAU06_07235, BAU06_09545, BAU06_12120, BAU06_13180, BAU06_19905, BAU06_23230; 3-isopropylmalate/(R)-2-methylmalate dehydratase small subunit: BAU06_01195, BAU06_04335, BAU06_07240, BAU06_09550, BAU06_12125, BAU06_13185, BAU06_19910, BAU06_23225. Then: (2R,3S)-3-Isopropylmalate <=> 2-Isopropylmaleate + H2O (R04001, EC 4.2.1.33). Catalysed by 3-isopropylmalate/(R)-2-methylmalate dehydratase large subunit: BAU06_01200, BAU06_04330, BAU06_07235, BAU06_09545, BAU06_12120, BAU06_13180, BAU06_19905, BAU06_23230; 3-isopropylmalate/(R)-2-methylmalate dehydratase small subunit: BAU06_01195, BAU06_04335, BAU06_07240, BAU06_09550, BAU06_12125, BAU06_13185, BAU06_19910, BAU06_23225.
Step 3: (2R,3S)-3-Isopropylmalate => 4-Methyl-2-oxopentanoate. (2R,3S)-3-Isopropylmalate + NAD+ <=> (2S)-2-Isopropyl-3-oxosuccinate + NADH + H+ (R04426, EC 1.1.1.85). Catalysed by 3-isopropylmalate dehydrogenase: BAU06_09555, BAU06_12030, BAU06_23220. Then: 4-Methyl-2-oxopentanoate + CO2 <=> (2S)-2-Isopropyl-3-oxosuccinate (R01652). Non-enzymatic.

## Isoleucine biosynthesis, pyruvate => 2-oxobutanoate (module M00535, partly present)
Step 1: Pyruvate => (R)-2-Methylmalate. Reaction R07399. No gene is listed for this step.
Step 2: (R)-2-Methylmalate => 2-Methylmaleate. (R)-2-Methylmalate <=> 2-Methylmaleate + H2O (R03896, EC 4.2.1.35). Catalysed by 3-isopropylmalate/(R)-2-methylmalate dehydratase large subunit: BAU06_01200, BAU06_04330, BAU06_07235, BAU06_09545, BAU06_12120, BAU06_13180, BAU06_19905, BAU06_23230; 3-isopropylmalate/(R)-2-methylmalate dehydratase small subunit: BAU06_01195, BAU06_04335, BAU06_07240, BAU06_09550, BAU06_12125, BAU06_13185, BAU06_19910, BAU06_23225.
Step 3: 2-Methylmaleate => D-erythro-3-Methylmalate. 2-Methylmaleate + H2O <=> D-erythro-3-Methylmalate (R03898, EC 4.2.1.35). Catalysed by 3-isopropylmalate/(R)-2-methylmalate dehydratase large subunit: BAU06_01200, BAU06_04330, BAU06_07235, BAU06_09545, BAU06_12120, BAU06_13180, BAU06_19905, BAU06_23230; 3-isopropylmalate/(R)-2-methylmalate dehydratase small subunit: BAU06_01195, BAU06_04335, BAU06_07240, BAU06_09550, BAU06_12125, BAU06_13185, BAU06_19910, BAU06_23225.
Step 4: D-erythro-3-Methylmalate => 2-Oxobutanoate. 2-Oxobutanoate + CO2 + NADH + H+ <=> D-erythro-3-Methylmalate + NAD+ (R00994, EC 1.1.1.85). Catalysed by 3-isopropylmalate dehydrogenase: BAU06_09555, BAU06_12030, BAU06_23220.

## Further reactions
L-Threonine => 2-Oxobutanoate. L-Threonine <=> 2-Oxobutanoate + Ammonia (R00996, EC 4.3.1.19). Catalysed by threonine dehydratase: BAU06_04565, BAU06_19150, BAU06_23495.
L-Leucine <=> 4-Methyl-2-oxopentanoate. L-Leucine + 2-Oxoglutarate <=> 4-Methyl-2-oxopentanoate + L-Glutamate (R01090, EC 2.6.1.42). Catalysed by branched-chain amino acid aminotransferase: BAU06_05550.

## Modules complete in this genome
Valine/isoleucine biosynthesis, pyruvate => valine / 2-oxobutanoate => isoleucine (M00019)
Isoleucine biosynthesis, threonine => 2-oxobutanoate => isoleucine (M00570)
Leucine biosynthesis, 2-oxoisovalerate => 2-oxoisocaproate (M00432)
